glyburide pharmacodynamics pathway
Mus musculus, Rat Genome Database Pathway Ontology annotations

The pathway of glyburide-target interaction and of the biochemical or physiological responses to drug. The drug is used in the treatment of type 2 diabetes mellitus. Glyburide is also known as glibenclamide. Genetic variations can cause differences in the response of the organism to the drug.

Identifier: PW:0002011
Parent terms: is a glyburide drug pathway
Evidence codes: ISO sequence orthology

Genes annotated directly: ISO from SMPDB (6):
- Abcc8 (ATP-binding cassette, sub-family C member 8)
- Cacna2d2 (calcium channel, voltage-dependent, alpha 2/delta subunit 2)
- Slc2a2 (solute carrier family 2 (facilitated glucose transporter), member 2)
- Ins2 (insulin II)
- Cacna1a (calcium channel, voltage-dependent, P/Q type, alpha 1A subunit)
- Cacnb1 (calcium channel, voltage-dependent, beta 1 subunit)
